MapMan bin: Amino acid metabolism > biosynthesis > aspartate family > aspartate-derived amino acids > methionine > salvage pathway > acireductone dioxygenase (ARD)
Species: Actinidia chinensis
Database: MapMan bin assignment (PLAZA 5.0)
Identifier: 4.1.2.2.6.4.5
Parent bin: Amino acid metabolism > biosynthesis > aspartate family > aspartate-derived amino acids > methionine > salvage pathway

Genes assigned to this bin (4):
- Actinidia23496
- Actinidia04513
- Actinidia04512
- Actinidia40120
